L-serine biosynthesis in Natronorubrum sediminis

Class: Amino-acid biosynthesis. Proteins placed by automatic annotation (unreviewed entries).

Sub-pathway: L-serine from 3-phospho-D-glycerate
Step 1 of 3: phosphoglycerate dehydrogenase (EC 1.1.1.95). Genes: SAMN04487967_3341 (A0A1H6G4Y6)
  (2R)-3-phosphoglycerate + NAD(+) = 3-phosphooxypyruvate + NADH + H(+) [RHEA:12641]

Not placed at a step:
Other members. Genes: SAMN04487967_3337 (A0A1H6G6S2)
